NAD(+) biosynthesis in Anoxybacillus thermarum

Class: Cofactor biosynthesis. Proteins placed by automatic annotation (unreviewed entries).

Sub-pathway: iminoaspartate from L-aspartate (oxidase route)
Step 1 of 1: L-aspartate oxidase (EC 1.4.3.16). Genes: LH47_00996 (A0A0D0QAA7)
  L-aspartate + O2 = iminosuccinate + H2O2 [RHEA:25876]

Sub-pathway: nicotinate D-ribonucleotide from nicotinate
Step 1 of 1: nicotinate phosphoribosyltransferase (EC 6.3.4.21); nicotinate-nucleotide diphosphorylase (carboxylating) (EC 2.4.2.19). Genes: LH47_02218 (A0A0D0QW10)
  5-phospho-alpha-D-ribose 1-diphosphate + nicotinate + ATP + H2O = nicotinate beta-D-ribonucleotide + ADP + phosphate + diphosphate [RHEA:36163]
  nicotinate beta-D-ribonucleotide + CO2 + diphosphate = quinolinate + 5-phospho-alpha-D-ribose 1-diphosphate + 2 H(+) [RHEA:12733]

Sub-pathway: quinolinate from iminoaspartate
Step 1 of 1: quinolinate synthase (EC 2.5.1.72). Genes: nadA (LH47_00998, A0A0D0S028)
  iminosuccinate + dihydroxyacetone phosphate = quinolinate + phosphate + 2 H2O + H(+) [RHEA:25888]

Sub-pathway: nicotinate D-ribonucleotide from quinolinate
Step 1 of 1: nicotinate-nucleotide diphosphorylase (carboxylating) (EC 2.4.2.19). Genes: LH47_00997 (A0A0D0QZK7)
  nicotinate beta-D-ribonucleotide + CO2 + diphosphate = quinolinate + 5-phospho-alpha-D-ribose 1-diphosphate + 2 H(+) [RHEA:12733]

Sub-pathway: deamido-NAD(+) from nicotinate D-ribonucleotide
Step 1 of 1: nicotinate-nucleotide adenylyltransferase (EC 2.7.7.18). Genes: nadD (LH47_01121, A0A0D0S1A6)
  nicotinate beta-D-ribonucleotide + ATP + H(+) = deamido-NAD(+) + diphosphate [RHEA:22860]

Sub-pathway: NAD(+) from deamido-NAD(+) (ammonia route)
Step 1 of 1: NAD(+) synthase (EC 6.3.1.5). Genes: nadE (LH47_01000, A0A0D0RTL1)
  deamido-NAD(+) + NH4(+) + ATP = AMP + diphosphate + NAD(+) + H(+) [RHEA:21188]
